Propanoate metabolism - Myroides odoratus
KEGG pathway moa00640
Organism: Myroides odoratus (Prokaryotes > Bacteria > Bacteroidota > Myroides)
Genes are placed on KEGG's reference pathway by orthology. The organism may not use every step.
Class: Metabolism > Carbohydrate metabolism

Reactions
  3-Oxopropanoate => Acetyl-CoA. 3-Oxopropanoate + CoA + NAD+ <=> Acetyl-CoA + CO2 + NADH + H+ (R00705, EC 1.2.1.18, 1.2.1.27). Catalysed by malonate-semialdehyde dehydrogenase (acetylating) / methylmalonate-semialdehyde dehydrogenase: I6I89_07730.
  3-Oxopropanoate => Acetyl-CoA. 3-Oxopropanoate + CoA + NADP+ <=> Acetyl-CoA + CO2 + NADPH + H+ (R00706, EC 1.2.1.18). Catalysed by malonate-semialdehyde dehydrogenase (acetylating) / methylmalonate-semialdehyde dehydrogenase: I6I89_07730.
  (R)-Methylmalonyl-CoA <=> Succinyl-CoA (R00833, EC 5.4.99.2). Catalysed by methylmalonyl-CoA mutase: I6I89_12695, I6I89_12700.
  Oxaloacetate + Propanoyl-CoA <=> 2-Methylcitrate. 2-Methylcitrate + CoA <=> Propanoyl-CoA + Oxaloacetate + H2O (R00931, EC 2.3.3.5). Catalysed by 2-methylcitrate synthase: prpC (I6I89_07740).
  2-Methylcitrate => (Z)-But-2-ene-1,2,3-tricarboxylate. 2-Methylcitrate <=> (Z)-But-2-ene-1,2,3-tricarboxylate + H2O (R04424, EC 4.2.1.79). Catalysed by 2-methylcitrate dehydratase: I6I89_07735.
  (Z)-But-2-ene-1,2,3-tricarboxylate <=> (2S,3R)-3-Hydroxybutane-1,2,3-tricarboxylate. (2S,3R)-3-Hydroxybutane-1,2,3-tricarboxylate <=> (Z)-But-2-ene-1,2,3-tricarboxylate + H2O (R04425, EC 4.2.1.99). Catalysed by aconitate hydratase 2 / 2-methylisocitrate dehydratase: I6I89_03815.
  (2S,3R)-3-Hydroxybutane-1,2,3-tricarboxylate <=> Succinate. (2S,3R)-3-Hydroxybutane-1,2,3-tricarboxylate <=> Pyruvate + Succinate (R00409, EC 4.1.3.30). Catalysed by methylisocitrate lyase: prpB (I6I89_07745).
  Propanoyl-CoA <=> Propionyladenylate. Propionyladenylate + CoA <=> AMP + Propanoyl-CoA (R00926, EC 6.2.1.1). Catalysed by acetyl-CoA synthetase: acs (I6I89_06730).
  Propionyladenylate <=> Propanoate. ATP + Propanoate <=> Diphosphate + Propionyladenylate (R01354, EC 6.2.1.1). Catalysed by acetyl-CoA synthetase: acs.
  Thiamin diphosphate + 2-Oxobutanoate => 2-(alpha-Hydroxypropyl)thiamine diphosphate. 2-Oxobutanoate + Thiamin diphosphate <=> 2-(alpha-Hydroxypropyl)thiamine diphosphate + CO2 (R10996, EC 1.2.4.4). Catalysed by 2-oxoisovalerate dehydrogenase E1 component: I6I89_07810.
  2-(alpha-Hydroxypropyl)thiamine diphosphate + Enzyme N6-(lipoyl)lysine <=> Enzyme N6-(S-propyldihydrolipoyl)lysine + Thiamin diphosphate (R10997, EC 1.2.4.4). Catalysed by 2-oxoisovalerate dehydrogenase E1 component: I6I89_07810.
  Enzyme N6-(dihydrolipoyl)lysine => Enzyme N6-(lipoyl)lysine. Enzyme N6-(dihydrolipoyl)lysine + NAD+ <=> Enzyme N6-(lipoyl)lysine + NADH + H+ (R07618, EC 1.8.1.4). Catalysed by dihydrolipoyl dehydrogenase: lpdA (I6I89_02475), lpdA (I6I89_04515), lpdA (I6I89_06925).
  Acetyl-CoA => Malonyl-CoA. ATP + Acetyl-CoA + HCO3- <=> ADP + Orthophosphate + Malonyl-CoA (R00742, EC 6.4.1.2). Catalysed by acetyl-CoA carboxylase, biotin carboxylase subunit: accC (I6I89_15865); acetyl-CoA carboxylase carboxyl transferase subunit alpha: I6I89_13365; acetyl-CoA carboxylase carboxyl transferase subunit beta: I6I89_13765; acetyl-CoA carboxylase biotin carboxyl carrier protein: accB (I6I89_15860).
  (S)-Methylmalonate semialdehyde => Propanoyl-CoA. (S)-Methylmalonate semialdehyde + CoA + NAD+ <=> Propanoyl-CoA + CO2 + NADH + H+ (R00935, EC 1.2.1.27). Catalysed by malonate-semialdehyde dehydrogenase (acetylating) / methylmalonate-semialdehyde dehydrogenase: I6I89_07730.
  Succinate <=> Succinyl-CoA. ATP + Succinate + CoA <=> ADP + Orthophosphate + Succinyl-CoA (R00405, EC 6.2.1.5). Catalysed by succinyl-CoA synthetase alpha subunit: sucD (I6I89_05190); succinyl-CoA synthetase beta subunit: sucC (I6I89_08020).
  Glycerone phosphate => Methylglyoxal. Glycerone phosphate <=> Methylglyoxal + Orthophosphate (R01016, EC 4.2.3.3). Catalysed by methylglyoxal synthase: I6I89_11365.

Compounds on the reference map, across all species
Acetyl-CoA; Succinate; Thiamin diphosphate; Malonyl-CoA; Succinyl-CoA; beta-Alanine; Propanoyl-CoA; 2-Oxobutanoate; Glycerone phosphate; Propanoate; (S)-Lactate; 3-Oxopropanoate; (S)-Lactaldehyde; Propanal; Acrylic acid; Methylglyoxal; Propane-1,2-diol; (S)-Methylmalonyl-CoA; Propynoate; Lactoyl-CoA; Propenoyl-CoA; 3-Hydroxypropanoate; (R)-Methylmalonyl-CoA; Methylmalonate; 2-Methylcitrate; beta-Alanyl-CoA; Propanoyl phosphate; (Z)-But-2-ene-1,2,3-tricarboxylate; (2S,3R)-3-Hydroxybutane-1,2,3-tricarboxylate; Hydroxyacetone; 3-Hydroxypropionyl-CoA; Propane-1-ol; Propionyladenylate; 2-Hydroxybutanoic acid; 3-Oxopropionyl-CoA; (S)-Methylmalonate semialdehyde; Enzyme N6-(lipoyl)lysine; Enzyme N6-(dihydrolipoyl)lysine; 2-(alpha-Hydroxypropyl)thiamine diphosphate; Enzyme N6-(S-propyldihydrolipoyl)lysine; 2-Methyl-trans-aconitate

Modules complete in this genome
  Methylcitrate cycle (M00982)

Related pathways
  Glycolysis / Gluconeogenesis; Citrate cycle (TCA cycle); Glycine, serine and threonine metabolism; Cysteine and methionine metabolism; Valine, leucine and isoleucine degradation; beta-Alanine metabolism; Pyruvate metabolism; Pantothenate and CoA biosynthesis
